# Lipid metabolism > lipid degradation > fatty acid degradation

Organism: Ceratophyllum demersum
Source: MapMan bin assignment (PLAZA 5.0)

Lipid metabolism > lipid degradation > fatty acid degradation > peroxisomal long-chain acyl-CoA synthetase (LACS6/7) (1):
CDE06G2065

Lipid metabolism > lipid degradation > fatty acid degradation > core beta-oxidation (9):
CDE02G0186, CDE04G3682, CDE06G0316, CDE07G2041, CDE08G0406, CDE08G0847, CDE10G0713, CDE10G1075, CDE11G0311

Lipid metabolism > lipid degradation > fatty acid degradation > alternative beta-oxidation (2):
- CDE05G1591
- CDE11G0521

Lipid metabolism > lipid degradation > fatty acid degradation > alpha-oxidation (1):
CDE07G1863

Lipid metabolism > lipid degradation > fatty acid degradation > auxiliary degradation activities (3):
- CDE05G0550
- CDE06G1011
- CDE09G1381

Lipid metabolism > lipid degradation > fatty acid degradation > glyoxylate cycle (13):
CDE02G2115 CDE02G2743 CDE02G4165 CDE04G1097 CDE05G1991 CDE05G2280 CDE05G2406 CDE07G0395 CDE08G1017 CDE09G0730 CDE10G1091 CDE11G0460 CDE11G1033

Identifier: 5.7.3
Parent bin: Lipid metabolism > lipid degradation
Child terms with annotated genes: Lipid metabolism > lipid degradation > fatty acid degradation > peroxisomal long-chain acyl-CoA synthetase (LACS6/7) (1); Lipid metabolism > lipid degradation > fatty acid degradation > core beta-oxidation (9); Lipid metabolism > lipid degradation > fatty acid degradation > alternative beta-oxidation (2); Lipid metabolism > lipid degradation > fatty acid degradation > alpha-oxidation (1); Lipid metabolism > lipid degradation > fatty acid degradation > auxiliary degradation activities (3); Lipid metabolism > lipid degradation > fatty acid degradation > glyoxylate cycle (13)
